adenine and adenosine salvage II

Organism: Panicum hallii
Source: PhalliiCyc enzyme list, placed on PMN pathways by enzyme name (computationally predicted pathway/genome database)

Steps:
1. H2O + adenosine => D-ribofuranose + adenine (EC 3.2.2.7; ADENOSINE-NUCLEOSIDASE-RXN)
   enzyme: adenosine nucleosidase, encoded by Pahal.3G282000, Pahal.3G284600, Pahal.3G284700
2. adenine + 5-phospho-α-D-ribose 1-diphosphate => AMP + diphosphate (EC 2.4.2.7; ADENPRIBOSYLTRAN-RXN)
   enzyme: adenine phosphoribosyltransferase, encoded by Pahal.1G305800, Pahal.7G210200, Pahal.3G480100

Genes (6): Pahal.3G282000, Pahal.3G284600, Pahal.3G284700, Pahal.1G305800, Pahal.7G210200, Pahal.3G480100

Identifier: PWY-6605
Synonyms: adenosine nucleosides salvage II
Pathway class: Adenine and Adenosine Salvage
Linked pathways: adenosine -> adenosine nucleotides degradation II
Evidence in the reference record: experimental

Summary (from the reference record of this pathway):
Adenosine nucleotides can be synthesized de novo. In that route AMP (AMP) is synthesized via inosine-5'-phosphate (IMP) and adenylo-succinate, which is converted to AMP by the action of adenylosuccinate lyase (see adenosine nucleotides de novo biosynthesis). Note that the free base adenine or the ribonucleoside adenosine are not produced via the de novo pathway. Many organisms can also recycle adenosine nucleotides by a combination of degradation and salvage pathways. The degradation pathways are responsible for the conversion of the nucleotides to the nucleoside (adenosine) and free base form (adenine), and further degradation to compounds that can be catabolized to basic building blocks (for example, see adenosine nucleotides degradation II). The pathway described here is found in both prokaryotic and eukaryotic organisms. In it the purine nucleoside is first hydrolyzed to ribose and an adenine base by nucleoside hydrolases. The bases are then converted to the mononucleotide form AMP by adenine-guanine phosphoribosyltransferase, which utilizes 5-phospho-α-D-ribose 1-diphosphate. The pathway has been described in both prokaryotes [PMID 4328693, 11027694] and green plants [PMID 861230, 12010467]. Other routes from adenosine to AMP are described in adenine and adenosine salvage I and adenine and adenosine salvage VI.
